Riboflavin biosynthesis in Aliidongia dinghuensis

Class: Cofactor biosynthesis. Proteins placed by automatic annotation (unreviewed entries).

Sub-pathway: 2-hydroxy-3-oxobutyl phosphate from D-ribulose 5-phosphate
Step 1 of 1: 3,4-dihydroxy-2-butanone-4-phosphate synthase (EC 4.1.99.12). Genes: ribB (GCM10011611_38340, A0A8J2YVS2), ribB (GCM10011611_63220, A0A8J2Z1Y7)
  D-ribulose 5-phosphate = (2S)-2-hydroxy-3-oxobutyl phosphate + formate + H(+) [RHEA:18457]

Sub-pathway: 5-amino-6-(D-ribitylamino)uracil from GTP
Step 1 of 4: GTP cyclohydrolase II (EC 3.5.4.25). Genes: ribA (GCM10011611_43180, A0A8J2YWH8)
  GTP + 4 H2O = 2,5-diamino-6-hydroxy-4-(5-phosphoribosylamino)-pyrimidine + formate + 2 phosphate + 3 H(+) [RHEA:23704]
Step 2 of 4: diaminohydroxyphosphoribosylaminopyrimidine deaminase (EC 3.5.4.26); 5-amino-6-(5-phosphoribosylamino)uracil reductase (EC 1.1.1.193). Genes: GCM10011611_38360 (A0A8J3E4N6)
  2,5-diamino-6-hydroxy-4-(5-phosphoribosylamino)-pyrimidine + H2O + H(+) = 5-amino-6-(5-phospho-D-ribosylamino)uracil + NH4(+) [RHEA:21868]
  5-amino-6-(5-phospho-D-ribitylamino)uracil + NADP(+) = 5-amino-6-(5-phospho-D-ribosylamino)uracil + NADPH + H(+) [RHEA:17845]

Sub-pathway: riboflavin from 2-hydroxy-3-oxobutyl phosphate and 5-amino-6-(D-ribitylamino)uracil
Step 1 of 2: 6,7-dimethyl-8-ribityllumazine synthase (EC 2.5.1.78). Genes: ribH1 (GCM10011611_38330, A0A8J2YVQ2)
  (2S)-2-hydroxy-3-oxobutyl phosphate + 5-amino-6-(D-ribitylamino)uracil = 6,7-dimethyl-8-(1-D-ribityl)lumazine + phosphate + 2 H2O + H(+) [RHEA:26152]
